# Inositol phosphate metabolism - Blautia massiliensis
KEGG pathway bmas00562
Organism: Blautia massiliensis (Prokaryotes > Bacteria > Clostridia > Blautia)
Genes are placed on KEGG's reference pathway by orthology. The organism may not use every step.
Class: Metabolism > Carbohydrate metabolism

Reactions:
  myo-Inositol <=> 2,4,6/3,5-Pentahydroxycyclohexanone. myo-Inositol + NAD+ <=> 2,4,6/3,5-Pentahydroxycyclohexanone + NADH + H+ (R01183, EC 1.1.1.18). Catalysed by myo-inositol 2-dehydrogenase / D-chiro-inositol 1-dehydrogenase: LK422_05070, iolG (LK422_11325).
  2,4,6/3,5-Pentahydroxycyclohexanone <=> 3D-3,5/4-Trihydroxycyclohexane-1,2-dione. 2,4,6/3,5-Pentahydroxycyclohexanone <=> 3D-3,5/4-Trihydroxycyclohexane-1,2-dione + H2O (R02782, EC 4.2.1.44). Catalysed by inosose dehydratase: iolE (LK422_11320).
  3D-3,5/4-Trihydroxycyclohexane-1,2-dione => 5-Deoxy-D-glucuronate. 3D-3,5/4-Trihydroxycyclohexane-1,2-dione + H2O <=> 5-Deoxy-D-glucuronate (R08603, EC 3.7.1.22). Catalysed by 3D-(3,5/4)-trihydroxycyclohexane-1,2-dione acylhydrolase (decyclizing): iolD (LK422_11365).
  5-Deoxy-D-glucuronate <=> 2-Deoxy-5-keto-D-gluconic acid (R08503, EC 5.3.1.30). Catalysed by 5-deoxy-glucuronate isomerase: LK422_11360.
  2-Deoxy-5-keto-D-gluconic acid => 2-Deoxy-5-keto-D-gluconic acid 6-phosphate. 2-Deoxy-5-keto-D-gluconic acid + ATP <=> 2-Deoxy-5-keto-D-gluconic acid 6-phosphate + ADP (R05661, EC 2.7.1.92). Catalysed by 5-dehydro-2-deoxygluconokinase: iolC (LK422_11370).
  3-Oxopropanoate => Acetyl-CoA. 3-Oxopropanoate + CoA + NAD+ <=> Acetyl-CoA + CO2 + NADH + H+ (R00705, EC 1.2.1.18, 1.2.1.27). Catalysed by malonate-semialdehyde dehydrogenase (acetylating) / methylmalonate-semialdehyde dehydrogenase: LK422_15895.
  3-Oxopropanoate => Acetyl-CoA. 3-Oxopropanoate + CoA + NADP+ <=> Acetyl-CoA + CO2 + NADPH + H+ (R00706, EC 1.2.1.18). Catalysed by malonate-semialdehyde dehydrogenase (acetylating) / methylmalonate-semialdehyde dehydrogenase: LK422_15895.
  Glycerone phosphate => D-Glyceraldehyde 3-phosphate. D-Glyceraldehyde 3-phosphate <=> Glycerone phosphate (R01015, EC 5.3.1.1). Catalysed by triosephosphate isomerase (TIM): tpiA (LK422_12600).
  1D-chiro-Inositol <=> 1-Keto-D-chiro-inositol. 1D-chiro-Inositol + NAD+ <=> 1-Keto-D-chiro-inositol + NADH + H+ (R09951, EC 1.1.1.369). Catalysed by myo-inositol 2-dehydrogenase / D-chiro-inositol 1-dehydrogenase: LK422_05070, iolG.
  1-Keto-D-chiro-inositol <=> 2,4,6/3,5-Pentahydroxycyclohexanone (R09952, EC 5.3.99.11). Catalysed by 2-keto-myo-inositol isomerase: LK422_05075.
